# Predicted complex UBA4-URM1
Organism: Saccharomyces cerevisiae S288C
Complex Portal accession: CPX-27434

Components:
UBA4 (Adenylyltransferase and sulfurtransferase UBA4, UniProt P38820)
URM1 (Ubiquitin-related modifier 1, UniProt P40554)

Evidence: machine learning method evidence used in automatic assertion (ECO:0008004)